Pyrimidine metabolism - Phalacrocorax carbo (great cormorant)
KEGG pathway pcao00240
Organism: Phalacrocorax carbo (great cormorant) (Eukaryotes > Animals > Birds > other Neoaves)
The steps and any description are KEGG's general ones. This genome's genes are matched to them by orthology.
Class: Metabolism > Nucleotide metabolism

## Pyrimidine deoxyribonucleotide biosynthesis, UDP => dTTP (module M00938, complete in this genome)
(1) UDP => dUDP. dUDP + Thioredoxin disulfide + H2O <=> Thioredoxin + UDP (R02018, EC 1.17.4.1). Catalysed by ribonucleoside-diphosphate reductase subunit M1: RRM1 (104041608); ribonucleoside-diphosphate reductase subunit M2: RRM2B (104045352), RRM2 (104053148).
(2) dUDP <=> dUTP. ATP + dUDP <=> ADP + dUTP (R02331, EC 2.7.4.6). Catalysed by nucleoside-diphosphate kinase: 104039592, NME1 (104043698), NME7 (104045771), NME3 (104047358), NME6 (104049386); adenylate/nucleoside-diphosphate kinase: AK9 (104044552).
(3) dUTP => dUMP. dUTP + H2O <=> dUMP + Diphosphate (R02100, EC 3.6.1.23). Catalysed by dUTP diphosphatase: DUT (104040612).
(4) dUMP => dTMP. dUMP + 5,10-Methylenetetrahydrofolate <=> Dihydrofolate + dTMP (R02101, EC 2.1.1.45). Catalysed by thymidylate synthase: TYMS (104052187).
(5) dTMP => dTDP. ATP + dTMP <=> ADP + dTDP (R02094, EC 2.7.4.9). Catalysed by dTMP kinase: DTYMK (104052554).
(6) dTDP <=> dTTP. ATP + dTDP <=> ADP + dTTP (R02093, EC 2.7.4.6). Catalysed by nucleoside-diphosphate kinase: 104039592, NME1, NME7, NME3, NME6; adenylate/nucleoside-diphosphate kinase: AK9.

## Pyrimidine ribonucleotide biosynthesis, UMP => UDP/UTP,CDP/CTP (module M00052, complete in this genome)
(1) UMP <=> UDP. ATP + UMP <=> ADP + UDP (R00158, EC 2.7.4.14). Catalysed by UMP-CMP kinase: CMPK1 (104042231); UMP-CMP kinase 2, mitochondrial: CMPK2 (104044102).
(2) UDP <=> UTP. ATP + UDP <=> ADP + UTP (R00156, EC 2.7.4.6). Catalysed by nucleoside-diphosphate kinase: 104039592, NME1, NME7, NME3, NME6; adenylate/nucleoside-diphosphate kinase: AK9.
(3) UTP => CTP. ATP + UTP + Ammonia <=> ADP + Orthophosphate + CTP (R00571, EC 6.3.4.2). Catalysed by CTP synthase: CTPS1 (104041426), CTPS2 (104045182). Alternatively: ATP + UTP + L-Glutamine + H2O <=> ADP + Orthophosphate + CTP + L-Glutamate (R00573, EC 6.3.4.2). Catalysed by CTP synthase: CTPS1, CTPS2.
(4) CTP <=> CDP. ATP + CDP <=> ADP + CTP (R00570, EC 2.7.4.6). Catalysed by nucleoside-diphosphate kinase: 104039592, NME1, NME7, NME3, NME6; adenylate/nucleoside-diphosphate kinase: AK9.

## Deoxyribonucleotide biosynthesis, ADP/GDP/CDP/UDP => dATP/dGTP/dCTP/dUTP (module M00053, complete in this genome)
(1) ADP => dADP. dADP + Thioredoxin disulfide + H2O <=> Thioredoxin + ADP (R02017, EC 1.17.4.1). Catalysed by ribonucleoside-diphosphate reductase subunit M1: RRM1; ribonucleoside-diphosphate reductase subunit M2: RRM2B, RRM2.
(2) dADP => dATP. ATP + dADP <=> ADP + dATP (R01137, EC 2.7.4.6). Catalysed by nucleoside-diphosphate kinase: 104039592, NME1, NME7, NME3, NME6; adenylate/nucleoside-diphosphate kinase: AK9.
(3) New starting compound: GDP => dGDP. dGDP + Thioredoxin disulfide + H2O <=> GDP + Thioredoxin (R02019, EC 1.17.4.1). Catalysed by ribonucleoside-diphosphate reductase subunit M1: RRM1; ribonucleoside-diphosphate reductase subunit M2: RRM2B, RRM2.
(4) dGDP => dGTP. ATP + dGDP <=> ADP + dGTP (R01857, EC 2.7.4.6). Catalysed by nucleoside-diphosphate kinase: 104039592, NME1, NME7, NME3, NME6; adenylate/nucleoside-diphosphate kinase: AK9.
(5) New starting compound: CDP => dCDP. dCDP + Thioredoxin disulfide + H2O <=> Thioredoxin + CDP (R02024, EC 1.17.4.1). Catalysed by ribonucleoside-diphosphate reductase subunit M1: RRM1; ribonucleoside-diphosphate reductase subunit M2: RRM2B, RRM2.
(6) dCDP <=> dCTP. ATP + dCDP <=> ADP + dCTP (R02326, EC 2.7.4.6). Catalysed by nucleoside-diphosphate kinase: 104039592, NME1, NME7, NME3, NME6; adenylate/nucleoside-diphosphate kinase: AK9.
(7) New starting compound: UDP => dUDP. Reaction R02018 (RRM1, RRM2B, RRM2), as in step 1 of module M00938.
(8) dUDP <=> dUTP. Reaction R02331 (104039592, NME1, NME7, NME3, NME6, AK9), as in step 2 of module M00938.

## Pyrimidine degradation, uracil => beta-alanine, thymine => 3-aminoisobutanoate (module M00046, partly present)
(1) Uracil <=> 5,6-Dihydrouracil. Reaction R00978 or R00977. No gene is listed for this step.
(2) 5,6-Dihydrouracil <=> 3-Ureidopropionate. 5,6-Dihydrouracil + H2O <=> 3-Ureidopropionate (R02269, EC 3.5.2.2). Catalysed by dihydropyrimidinase: DPYS (104050104).
(3) 3-Ureidopropionate => beta-Alanine. 3-Ureidopropionate + H2O <=> beta-Alanine + CO2 + Ammonia (R00905, EC 3.5.1.6). Catalysed by beta-ureidopropionase: UPB1 (104047124).
(4) New starting compound: Thymine <=> (R)-5,6-Dihydrothymine. Reaction R01415 or R11026. No gene is listed for this step.
(5) (R)-5,6-Dihydrothymine <=> (R)-3-Ureidoisobutyrate. (R)-5,6-Dihydrothymine + H2O <=> (R)-3-Ureidoisobutyrate (R03055, EC 3.5.2.2). Catalysed by dihydropyrimidinase: DPYS.
(6) (R)-3-Ureidoisobutyrate => (R)-3-Amino-2-methylpropanoate. (R)-3-Ureidoisobutyrate + H2O <=> (R)-3-Amino-2-methylpropanoate + CO2 + Ammonia (R04666, EC 3.5.1.6). Catalysed by beta-ureidopropionase: UPB1.

## Further reactions
  (S)-Dihydroorotate <=> Orotate. (S)-Dihydroorotate + Quinone <=> Orotate + Hydroquinone (R01868, EC 1.3.5.2). Catalysed by dihydroorotate dehydrogenase: DHODH (104044532).
  Orotate + 5-Phospho-alpha-D-ribose 1-diphosphate <=> Orotidine 5'-phosphate. Orotidine 5'-phosphate + Diphosphate <=> Orotate + 5-Phospho-alpha-D-ribose 1-diphosphate (R01870, EC 2.4.2.10). Catalysed by uridine monophosphate synthetase: UMPS (104044187).
  Orotidine 5'-phosphate => UMP. Orotidine 5'-phosphate <=> UMP + CO2 (R00965, EC 4.1.1.23). Catalysed by uridine monophosphate synthetase: UMPS.
  UMP => Uridine. UMP + H2O <=> Uridine + Orthophosphate (R00963, EC 3.1.3.5). Catalysed by 5'-nucleotidase: NT5M (104039576), NT5C1A (104042317), NT5C2 (104043116), 104049227, NT5C1B (104050344), NT5C (104052453); 5'-nucleotidase: NT5E (104042351).
  Uridine => UMP. ATP + Uridine <=> ADP + UMP (R00964, EC 2.7.1.48). Catalysed by uridine kinase: UCK2 (104044445), UCK1 (104048369).
  Uracil <=> Pseudouridine 5'-phosphate. Uracil + D-Ribose 5-phosphate <=> Pseudouridine 5'-phosphate + H2O (R01055, EC 4.2.1.70). Catalysed by pseudouridylate synthase: 104043324.
  Uridine => UMP. UTP + Uridine <=> UDP + UMP (R00967). Catalysed by uridine kinase: UCK2, UCK1.
  Uridine => UMP. GTP + Uridine <=> GDP + UMP (R00968, EC 2.7.1.48). Catalysed by uridine kinase: UCK2, UCK1.
  Uridine => UMP. ITP + Uridine <=> IDP + UMP (R00970). Catalysed by uridine kinase: UCK2, UCK1.
  Uridine <=> Uracil. Uridine + Orthophosphate <=> Uracil + alpha-D-Ribose 1-phosphate (R01876, EC 2.4.2.3). Catalysed by uridine phosphorylase: UPP1 (104048540).
  Uridine => UMP. dGTP + Uridine <=> dGDP + UMP (R01880). Catalysed by uridine kinase: UCK2, UCK1.
  Uridine => UMP. dTTP + Uridine <=> dTDP + UMP (R02097). Catalysed by uridine kinase: UCK2, UCK1.
  Uridine => UMP. dCTP + Uridine <=> dCDP + UMP (R02327). Catalysed by uridine kinase: UCK2, UCK1.
  Uridine => UMP. dUTP + Uridine <=> dUDP + UMP (R02332). Catalysed by uridine kinase: UCK2, UCK1.
  UDP => UMP. UDP + H2O <=> UMP + Orthophosphate (R00155, EC 3.6.1.5, 3.6.1.6). Catalysed by apyrase: ENTPD1 (104041576), ENTPD8 (104044507), ENTPD3 (104050493), 104051740, 104051749; ectonucleoside triphosphate diphosphohydrolase 5/6: ENTPD6 (104039872), ENTPD5 (104045666); soluble calcium-activated nucleotidase 1: CANT1 (104049618); ectonucleoside triphosphate diphosphohydrolase 4: ENTPD4 (104045178).
  dUMP => dUDP. ATP + dUMP <=> ADP + dUDP (R02098, EC 2.7.4.9). Catalysed by dTMP kinase: DTYMK.
  dUMP => Deoxyuridine. dUMP + H2O <=> Deoxyuridine + Orthophosphate (R02102, EC 3.1.3.5, 3.1.3.89). Catalysed by 5'-nucleotidase: NT5M, NT5C1A, NT5C2, 104049227, NT5C1B, NT5C; 5'-deoxynucleotidase: HDDC2 (104049781); 5'-nucleotidase: NT5E.
  Deoxyuridine => dUMP. ATP + Deoxyuridine <=> ADP + dUMP (R02099, EC 2.7.1.21). Catalysed by thymidine kinase: TK1 (104039678), TK2 (104043996).
  Deoxyuridine <=> Uracil. Deoxyuridine + Orthophosphate <=> Uracil + 2-Deoxy-D-ribose 1-phosphate (R02484, EC 2.4.2.3). Catalysed by uridine phosphorylase: UPP1.
  dTMP => Thymidine. dTMP + H2O <=> Thymidine + Orthophosphate (R01569, EC 3.1.3.5, 3.1.3.89). Catalysed by 5'-nucleotidase: NT5M, NT5C1A, NT5C2, 104049227, NT5C1B, NT5C; 5'-deoxynucleotidase: HDDC2; 5'-nucleotidase: NT5E.
  Thymidine => dTMP. ATP + Thymidine <=> ADP + dTMP (R01567, EC 2.7.1.21). Catalysed by thymidine kinase: TK1, TK2.
  dTDP => dTMP. dTDP + H2O <=> dTMP + Orthophosphate (R02092, EC 3.6.1.5). Catalysed by apyrase: ENTPD1, ENTPD8, ENTPD3, 104051740, 104051749.
  dTTP => dTDP. dTTP + H2O <=> dTDP + Orthophosphate (R02095, EC 3.6.1.5). Catalysed by apyrase: ENTPD1, ENTPD8, ENTPD3, 104051740, 104051749.
  dTTP => dTMP. dTTP + H2O <=> dTMP + Diphosphate (R11323, EC 3.6.1.9, 3.6.1.-). Catalysed by ectonucleotide pyrophosphatase/phosphodiesterase family member 1/3: ENPP3 (104049983), ENPP1 (104052641); putative bifunctional nucleoside triphosphate pyrophosphatase / methyltransferase: ASMTL (104050926).
  UTP => UDP. UTP + H2O <=> UDP + Orthophosphate (R00159, EC 3.6.1.5). Catalysed by apyrase: ENTPD1, ENTPD8, ENTPD3, 104051740, 104051749.
  UTP => UMP. UTP + H2O <=> UMP + Diphosphate (R00662, EC 3.6.1.9, 3.6.1.-). Catalysed by ectonucleotide pyrophosphatase/phosphodiesterase family member 1/3: ENPP3, ENPP1; putative bifunctional nucleoside triphosphate pyrophosphatase / methyltransferase: ASMTL.
  CTP => CMP. CTP + H2O <=> CMP + Diphosphate (R00515, EC 3.6.1.9, 3.6.1.-). Catalysed by ectonucleotide pyrophosphatase/phosphodiesterase family member 1/3: ENPP3, ENPP1; putative bifunctional nucleoside triphosphate pyrophosphatase / methyltransferase: ASMTL.
  Cytidine => CMP. ATP + Cytidine <=> ADP + CMP (R00513, EC 2.7.1.48). Catalysed by uridine kinase: UCK2, UCK1.
  CMP => Cytidine. CMP + H2O <=> Cytidine + Orthophosphate (R00511, EC 3.1.3.5, 3.1.3.91). Catalysed by 5'-nucleotidase: NT5M, NT5C1A, NT5C2, 104049227, NT5C1B, NT5C; 5'-nucleotidase: NT5E; 7-methylguanosine nucleotidase: NT5C3B (104041051), NT5C3A (104053517).
  Cytidine => CMP. UTP + Cytidine <=> UDP + CMP (R00516). Catalysed by uridine kinase: UCK2, UCK1.
  CMP <=> CDP. ATP + CMP <=> ADP + CDP (R00512, EC 2.7.4.14). Catalysed by UMP-CMP kinase: CMPK1; UMP-CMP kinase 2, mitochondrial: CMPK2.
  CDP => CMP. CDP + H2O <=> CMP + Orthophosphate (R00514, EC 3.6.1.5). Catalysed by apyrase: ENTPD1, ENTPD8, ENTPD3, 104051740, 104051749.
  dCMP => dUMP. dCMP + H2O <=> dUMP + Ammonia (R01663, EC 3.5.4.12). Catalysed by dCMP deaminase: DCTD (104052670).
  dCMP => Deoxycytidine. dCMP + H2O <=> Deoxycytidine + Orthophosphate (R01664, EC 3.1.3.5, 3.1.3.89). Catalysed by 5'-nucleotidase: NT5M, NT5C1A, NT5C2, 104049227, NT5C1B, NT5C; 5'-deoxynucleotidase: HDDC2; 5'-nucleotidase: NT5E.
  Deoxycytidine => dCMP. ATP + Deoxycytidine <=> ADP + dCMP (R01666, EC 2.7.1.74). Catalysed by deoxycitidine/deoxyadenosine/deoxyguanosine kinase: DCK (104044371), 104050706.
  dCMP <=> dCDP. ATP + dCMP <=> ADP + dCDP (R01665, EC 2.7.4.14). Catalysed by UMP-CMP kinase: CMPK1; UMP-CMP kinase 2, mitochondrial: CMPK2.
  2'-Deoxy-5-hydroxymethylcytidine-5'-diphosphate => 2'-Deoxy-5-hydroxymethylcytidine-5'-triphosphate. 2'-Deoxy-5-hydroxymethylcytidine-5'-diphosphate + ATP <=> 2'-Deoxy-5-hydroxymethylcytidine-5'-triphosphate + ADP (R00139, EC 2.7.4.6). Catalysed by nucleoside-diphosphate kinase: 104039592, NME1, NME7, NME3, NME6.
  Deoxycytidine => Deoxyuridine. Deoxycytidine + H2O <=> Deoxyuridine + Ammonia (R02485, EC 3.5.4.5). Catalysed by cytidine deaminase: CDA (104040997); cytidine deaminase: CDADC1 (104040470).
  Cytidine => CMP. GTP + Cytidine <=> GDP + CMP (R00517, EC 2.7.1.48). Catalysed by uridine kinase: UCK2, UCK1.
  Cytidine => CMP. dATP + Cytidine <=> dADP + CMP (R01548). Catalysed by uridine kinase: UCK2, UCK1.
  Cytidine => Uridine. Cytidine + H2O <=> Uridine + Ammonia (R01878, EC 3.5.4.5). Catalysed by cytidine deaminase: CDA; cytidine deaminase: CDADC1.
  Cytidine => CMP. dGTP + Cytidine <=> dGDP + CMP (R02091). Catalysed by uridine kinase: UCK2, UCK1.
  Cytidine => CMP. dCTP + Cytidine <=> dCDP + CMP (R02371). Catalysed by uridine kinase: UCK2, UCK1.
  Cytidine => CMP. dUTP + Cytidine <=> dUDP + CMP (R02372). Catalysed by uridine kinase: UCK2, UCK1.
  CTP => CDP. CTP + H2O <=> CDP + Orthophosphate (R00569, EC 3.6.1.5). Catalysed by apyrase: ENTPD1, ENTPD8, ENTPD3, 104051740, 104051749.
  P1,P4-Bis(5'-uridyl) tetraphosphate => UTP. P1,P4-Bis(5'-uridyl) tetraphosphate + H2O <=> UTP + UMP (R00969, EC 3.6.1.17). Catalysed by bis(5'-nucleosidyl)-tetraphosphatase: NUDT2 (104046049).
  Pseudouridine => Pseudouridine 5'-phosphate. ATP + Pseudouridine <=> ADP + Pseudouridine 5'-phosphate (R03315, EC 2.7.1.83). Catalysed by pseudouridylate synthase / pseudouridine kinase: 104043324.

## Compounds on the reference map, across all species
UDP; DNA; RNA; CMP; CTP; L-Glutamine; UTP; Urea; beta-Alanine; UMP; Uracil; CDP; 5-Phospho-alpha-D-ribose 1-diphosphate; Carbamoyl phosphate; Thymine; Thymidine; 3-Oxopropanoate; dCMP; Orotate; Uridine; (S)-Dihydroorotate; dTDP; dTMP; dUMP; Cytosine; Malonate; 5,6-Dihydrouracil; N-Carbamoyl-L-aspartate; dCTP; dTTP; dUTP; Cytidine; Deoxyuridine; 2-Deoxy-D-ribose 1-phosphate; dCDP; Barbiturate; Deoxycytidine; 3',5'-Cyclic CMP; 3-Hydroxypropanoate; Orotidine 5'-phosphate; Pseudouridine 5'-phosphate; (R)-3-Amino-2-methylpropanoate; dUDP; 3'-UMP; Carbamate; Pseudouridine; Methylmalonate; 2',3'-Cyclic CMP; 2',3'-Cyclic UMP; 5-Methylcytosine; 3-Ureidopropionate; 5-Hydroxymethyldeoxycytidylate; 5-Methylbarbiturate; 3'-CMP; P1,P4-Bis(5'-uridyl) tetraphosphate; 2'-Deoxy-5-hydroxymethylcytidine-5'-diphosphate; 2'-Deoxy-5-hydroxymethylcytidine-5'-triphosphate; 3-Oxo-3-ureidopropanoate; (Z)-3-Ureidoacrylate peracid; (Z)-3-Peroxyaminoacrylate; Aminoacrylate; Ureidoacrylate; 3-Oxo-3-ureidoisobutyrate; (R)-5,6-Dihydrothymine; (R)-3-Ureidoisobutyrate; 3',5'-Cyclic UMP

## Modules complete in this genome
  Pyrimidine ribonucleotide biosynthesis, UMP => UDP/UTP,CDP/CTP (M00052)
  Deoxyribonucleotide biosynthesis, ADP/GDP/CDP/UDP => dATP/dGTP/dCTP/dUTP (M00053)
  Pyrimidine deoxyribonucleotide biosynthesis, UDP => dTTP (M00938)

## Related pathways
  Pentose phosphate pathway; Arginine biosynthesis; Alanine, aspartate and glutamate metabolism; Valine, leucine and isoleucine degradation; beta-Alanine metabolism
